phytosterol biosynthesis (plants)

Organism: Brachypodium distachyon
Source: BrachypodiumCyc table of 20230103 (computationally predicted pathway/genome database)

Reaction steps:
[epoxysqualene biosynthesis]
1. 2 (2E,6E)-farnesyl diphosphate => presqualene diphosphate + diphosphate (EC 2.5.1.103; RXN-12263)
   enzyme: presqualene diphosphate synthase, encoded by Bradi1g04870, Bradi1g04900
2. presqualene diphosphate + NAD(P)H + H+ => squalene + NAD(P)+ + diphosphate (EC 2.5.1.21; RXN66-281)
   enzyme: squalene synthase, encoded by Bradi1g04870, Bradi1g04900
3. squalene + dioxygen + a reduced [NADPH-hemoprotein reductase] => (3S)-2,3-epoxy-2,3-dihydrosqualene + H2O + an oxidized [NADPH-hemoprotein reductase] (EC 1.14.14.17; SQUALENE-MONOOXYGENASE-RXN)
   enzyme: squalene,NADPH:oxygen oxidoreductase (2,3-epoxidizing), encoded by Bradi1g69170
4. (3S)-2,3-epoxy-2,3-dihydrosqualene => cycloartenol (EC 5.4.99.8; CYCLOARTENOL-SYNTHASE-RXN)
   enzyme: cycloartenol synthase, encoded by Bradi1g17884, Bradi3g03490, Bradi3g03497, Bradi3g18140, Bradi3g22786, Bradi3g22802
5. S-adenosyl-L-methionine + cycloartenol => H+ + S-adenosyl-L-homocysteine + 24-methylenecycloartanol (EC 2.1.1.41; RXN-4021)
   no enzyme is linked to this step in the database
6. 24-methylenecycloartanol + NADH + dioxygen + H+ => 4α-hydroxymethyl,4β,14α-dimethyl-9β,19-cyclo-5α-ergost-24(24^1)-en-3β-ol + NAD+ + H2O (EC 1.14.13; RXN-11926)
   no enzyme is linked to this step in the database
7. 4α-hydroxymethyl,4β,14α-dimethyl-9β,19-cyclo-5α-ergost-24(24^1)-en-3β-ol + NADH + dioxygen + H+ => 4α-formyl,4β,14α-dimethyl-9β,19-cyclo-5α-ergost-24(24^1)-en-3β-ol + NAD+ + 2 H2O (EC 1.14.13; RXN-11925)
   no enzyme is linked to this step in the database
8. 4α-formyl,4β,14α-dimethyl-9β,19-cyclo-5α-ergost-24(24^1)-en-3β-ol + NADH + dioxygen => 4α-carboxy-4β,14α-dimethyl-9β,19-cyclo-5α-ergost-24(24^1)-en-3β-ol + NAD+ + H2O (EC 1.14.13; RXN-11927)
   no enzyme is linked to this step in the database
9. 4α-carboxy-4β,14α-dimethyl-9β,19-cyclo-5α-ergost-24(24^1)-en-3β-ol + NAD+ => cycloeucalenone + NADH + CO2 (EC 1.1.1.eh; RXN-11928)
   enzyme: enzyme, encoded by Bradi4g35257, Bradi3g53310, Bradi3g18240, Bradi1g60280
10. cycloeucalenone + NADPH + H+ => cycloeucalenol + NADP+ (EC 1.1.1.270; RXN-11929)
   no enzyme is linked to this step in the database
11. cycloeucalenol => obtusifoliol (EC 5.5.1.9; CYCLOEUCALENOL-CYCLOISOMERASE-RXN)
   enzyme: cycloeucalenol isomerase, encoded by Bradi4g20160
12. obtusifoliol + 3 dioxygen + 3 reduced [NADPH-hemoprotein reductase] => 4α-methyl-5α-ergosta-8,14,24(28)-trien-3β-ol + formate + 4 H2O + 3 oxidized [NADPH-hemoprotein reductase] + H+ (EC 1.14.14.154; 1.14.13.70-RXN)
   enzyme: obtusifoliol-14α-demethylase, encoded by Bradi1g63690, Bradi2g21880, Bradi3g36710
   enzyme: sterol 14alpha-demethylase, encoded by Bradi4g25930, Bradi1g55330, Bradi1g24340
13. 4α-methyl-5α-ergosta-8,14,24(28)-trien-3β-ol + NADPH + H+ => 4α-methyl-5α-ergosta-8,24-dien-3β-ol + NADP+ (EC 1.3.1.70; RXN-4144)
   no enzyme is linked to this step in the database
14. 4α-methyl-5α-ergosta-8,24-dien-3β-ol => 24-methylenelophenol (EC 5.3.3.5; RXN-4161)
   enzyme: 4α-methyl-5α-ergosta-8,24-dien-3β-ol isomerase, encoded by Bradi2g03530
15. S-adenosyl-L-methionine + 24-methylenelophenol => H+ + 24-ethylidenelophenol + S-adenosyl-L-homocysteine (EC 2.1.1.143; 2.1.1.143-RXN)
   enzyme: sterol 24C methyltransferase, encoded by Bradi1g76020, Bradi3g32420
16. 24-ethylidenelophenol + NADH + dioxygen + H+ => 4α-hydroxymethyl-stigmasta-7,24(24^1)-dien-3β-ol + NAD+ + H2O (EC 1.14.13; RXN-11935)
   no enzyme is linked to this step in the database
17. 4α-hydroxymethyl-stigmasta-7,24(24^1)-dien-3β-ol + NADH + dioxygen + H+ => 4α-formyl-stigmasta-7,24(24^1)-dien-3β-ol + NAD+ + 2 H2O (EC 1.14.13; RXN-11936)
   no enzyme is linked to this step in the database
18. 4α-formyl-stigmasta-7,24(24^1)-dien-3β-ol + NADH + dioxygen => 4α-carboxy-stigmasta-7,24(24^1)-dien-3β-ol + NAD+ + H2O (EC 1.14.13; RXN-11937)
   no enzyme is linked to this step in the database
19. 4α-carboxy-stigmasta-7,24(24^1)-dien-3β-ol + NAD+ => avenastenone + NADH + CO2 (EC 1.1.1.eh; RXN-11938)
   enzyme: enzyme, encoded by Bradi4g35257, Bradi3g53310, Bradi3g18240, Bradi1g60280
20. avenastenone + NADPH + H+ => avenasterol + NADP+ (EC 1.1.1.270; RXN-11939)
   no enzyme is linked to this step in the database
21. avenasterol + 2 ferrocytochrome b5 + dioxygen + 2 H+ => 5-dehydroavenasterol + 2 ferricytochrome b5 + 2 H2O (EC 1.14.19.20; RXN-4209)
   enzyme: Delta(7)-sterol 5(6)-desaturase, encoded by Bradi2g02297
22. 5-dehydroavenasterol + NADPH + H+ => isofucosterol + NADP+ (EC 1.3.1.21; RXN-4210)
   no enzyme is linked to this step in the database
23. isofucosterol => Δ24-25-sitosterol (RXN-4221)
   no enzyme is linked to this step in the database
24. Δ24-25-sitosterol + H+ + NADPH => sitosterol + NADP+ (RXN-4224)
   no enzyme is linked to this step in the database
25. sitosterol + a reduced [NADPH-hemoprotein reductase] + dioxygen => stigmasterol + an oxidized [NADPH-hemoprotein reductase] + 2 H2O (EC 1.14.19.41; RXN-4243)
   no enzyme is linked to this step in the database
26. 24-methylenelophenol + dioxygen + NADH + H+ => 4α-hydroxymethyl-ergosta-7,24(24^1)-dien-3β-ol + NAD+ + H2O (EC 1.14.13; RXN-11930)
   no enzyme is linked to this step in the database
   follows step 14
27. 4α-hydroxymethyl-ergosta-7,24(24^1)-dien-3β-ol + dioxygen + NADH + H+ => 4α-formyl-ergosta-7,24(24^1)-dien-3β-ol + NAD+ + 2 H2O (EC 1.14.13; RXN-11931)
   no enzyme is linked to this step in the database
28. 4α-formyl-ergosta-7,24(24^1)-dien-3β-ol + dioxygen + NADH => 4α-carboxy-ergosta-7,24(24^1)-dien-3β-ol + NAD+ + H2O (EC 1.14.13; RXN-11932)
   no enzyme is linked to this step in the database
29. 4α-carboxy-ergosta-7,24(24^1)-dien-3β-ol + NAD+ => episterone + NADH + CO2 (EC 1.1.1.eh; RXN-11933)
   enzyme: enzyme, encoded by Bradi4g35257, Bradi3g53310, Bradi3g18240, Bradi1g60280
30. episterone + NADPH + H+ => episterol + NADP+ (EC 1.1.1; RXN-11934)
   no enzyme is linked to this step in the database
31. episterol + dioxygen + 2 ferrocytochrome b5 + 2 H+ => ergosta-5,7,24(28)-trien-3β-ol + 2 H2O + 2 ferricytochrome b5 (EC 1.14.19.20; RXN3O-218)
   enzyme: epi-sterol-desaturase, encoded by Bradi2g02297
32. ergosta-5,7,24(28)-trien-3β-ol + NADPH + H+ => 24-methylenecholesterol + NADP+ (EC 1.3.1.21; RXN-707)
   no enzyme is linked to this step in the database
33. 24-methylenecholesterol => 24-methyldesmosterol (RXN-4222)
   no enzyme is linked to this step in the database
34. 24-methyldesmosterol + a reduced two electron carrier => 24-epi-campesterol + an oxidized electron carrier (EC 1.3; RXN-8353)
   no enzyme is linked to this step in the database
35. 24-epi-campesterol + NADPH + H+ + dioxygen => brassicasterol + NADP+ + 2 H2O (EC 1.14.19.41; RXN-8352)
   no enzyme is linked to this step in the database
36. H+ + 24-methyldesmosterol + NADPH => campesterol + NADP+ (EC 1.3; RXN-708)
   no enzyme is linked to this step in the database
   follows step 33
37. campesterol + NADP+ => H+ + crinosterol + NADPH (EC 1.3.1; RXN-4242)
   no enzyme is linked to this step in the database

Genes (24): Bradi1g04870, Bradi1g04900, Bradi1g69170, Bradi1g17884, Bradi3g03490, Bradi3g03497, Bradi3g18140, Bradi3g22786, Bradi3g22802, Bradi4g35257, Bradi3g53310, Bradi3g18240, Bradi1g60280, Bradi4g20160, Bradi1g63690, Bradi2g21880, Bradi3g36710, Bradi4g25930, Bradi1g55330, Bradi1g24340, Bradi2g03530, Bradi1g76020, Bradi3g32420, Bradi2g02297

Identifier: PWY-2541
Pathway class: Triterpenoid Biosynthesis; Sterol Biosynthesis
Sub-pathways: epoxysqualene biosynthesis
Linked pathways: (2E,6E)-farnesyl diphosphate -> trans, trans-farnesyl diphosphate biosynthesis; campesterol -> brassinolide biosynthesis II -> brassinolide biosynthesis I
Evidence in the reference record: experimental
References: PMID 15377227, 9927639, 15078327, 10356290, 12215500, 11319028, 12100483

Summary (from the reference record of this pathway):
General Background Sterols are isoprenoid-derived molecules that have essential functions in eukaryotes in general, and in higher plants in particular. In vertebrates cholesterol is by far the major sterol, whereas a mixture of various sterols is present in higher plants: sitosterol (usually predominant), stigmasterol, campesterol, isofucosterol, brassicasterol and cholesterol. Sterols are present in three forms: free sterols (the major form with a free 3β-hydroxyl), steryl esters and steryl glucosides. Free sterols are integral components of the membrane lipid bilayer and thus interact with some molecular species of phosphoglycero(sphingo) lipids. The extent of this interaction plays a functional role in the regulation of membrane fluidity and permeability. Sterols have also been shown to play important roles in embryonic development of vertebrates and the formation of membrane microdomains (rafts), which may constitute signaling centers for multiple pathways [PMID 11278759]. Finally, sterols are precursors of compounds with a high physiological activity such as brassinosteroids, an important class of plant hormones involved in growth and development [PMID 8602526], ecdysteroids in invertebrates [PMID 7791536] and plants, and antheridiol and oogoniols, sexual pheromones of aquatic fungi belonging to the saprolegniale class [PMID 1913877]. In plants: The sterol biosynthesis pathway is essentially linear until reaching 24-methylene lophenol, with a bifurcation downstream of this compound that results in two main pathways leading to 24-methyl- and 24-ethyl-sterols. The simplicity of this pathway is essentially due to i) the relatively high substrate specificity of most enzymes from the postsqualene segment of the biosynthetic chain and ii) to the channeling of substrates/products through microdomains of the endoplasmic reticulum [PMID 15377227]. A number of minor sterols have been detected suggesting that in addition to the main sterol biosynthesis pathway depicted here a number of side pathways exist. Those compounds remain largely undetected until sterol biosynthesis inhibitors are used or genes encoding various enzymes of the biosynthesis pathways are mutated. Our knowledge of the sterol biosynthesis pathway in plants results largely from the study of Arabidopsis thaliana mutants and through detecting the accumulated intermediates and/or functional complementation of the mutant phenotypes with wild type genes. Key Notes on the Enzymes: i) Of the many enzymes involved in the sterol biosynthesis pathway, very few have been purified to homogeneity. Nonetheless many genes encoding those proteins have been cloned in Arabidopsis and have been expressed in heterologous systems where the substrate specificity of the corresponding enzymes has been assessed (see individual comments on particular enzymes). ii) One of the major rate-limiting steps of this pathway is the C-24 methylation of cycloartenol catalyzed by sterol methyltransferases 1 (SMT1). iii) The obtusifoliol 14α-demethylase OBT14DM (CYP51) from Zea mays (corn) has been described as a major potential herbicide target.
